Novobiocin biosynthesis - Parapusillimonas sp. JC17
KEGG pathway pajc00401
Organism: Parapusillimonas sp. JC17 (Prokaryotes > Bacteria > Betaproteobacteria > Parapusillimonas)
The steps and any description are KEGG's general ones. This genome's genes are matched to them by orthology.
Only part of this genome's gene assignments is listed here.
Class: Metabolism > Biosynthesis of other secondary metabolites

Reactions:
- L-Tyrosine <=> 3-(4-Hydroxyphenyl)pyruvate. L-Tyrosine + 2-Oxoglutarate <=> 3-(4-Hydroxyphenyl)pyruvate + L-Glutamate (R00734, EC 2.6.1.9). Catalysed by histidinol-phosphate aminotransferase: hisC (ACSBPU_12220), hisC (ACSBPU_12655).
